Chondroitin sulfate/dermatan sulfate metabolism

Organism: Caenorhabditis elegans
Source: Reactome R-CEL-1793185; GO: proteoglycan metabolic process (GO:0006029)

Inferred computationally, by protein orthology, from the curated human pathway; names of forms and residue numbers follow that pathway's proteins.

Evidence (PubMed): 12213784, 12512856, 17239764

Part of: Glycosaminoglycan metabolism
Contains the pathways:
- CS/DS degradation

Members (sub-pathways included) (6): Y105E8B.9, bgal-1, bgal-2, chhy-1, hex-1, sul-3